Pathway: Tyrosine metabolism - Chromobacterium rhizoryzae
KEGG pathway crz00350
Organism: Chromobacterium rhizoryzae (Prokaryotes > Bacteria > Betaproteobacteria > Chromobacterium)
The steps and any description are KEGG's general ones. This genome's genes are matched to them by orthology.
Class: Metabolism > Amino acid metabolism

Tyrosine degradation, tyrosine => homogentisate (module M00044, complete in this genome)
1) L-Tyrosine <=> 3-(4-Hydroxyphenyl)pyruvate. L-Tyrosine + 2-Oxoglutarate <=> 3-(4-Hydroxyphenyl)pyruvate + L-Glutamate (R00734, EC 2.6.1.57, 2.6.1.9). Catalysed by histidinol-phosphate aminotransferase: D1345_21045, D1345_21800; aromatic-amino-acid transaminase: D1345_12060, D1345_22060.
2) 3-(4-Hydroxyphenyl)pyruvate => Homogentisate. 3-(4-Hydroxyphenyl)pyruvate + Oxygen <=> Homogentisate + CO2 (R02521, EC 1.13.11.27). Catalysed by 4-hydroxyphenylpyruvate dioxygenase: hppD (D1345_17865).
3) Homogentisate => 4-Maleylacetoacetate. Homogentisate + Oxygen <=> 4-Maleylacetoacetate (R02519, EC 1.13.11.5). Catalysed by homogentisate 1,2-dioxygenase: D1345_17860.
4) 4-Maleylacetoacetate <=> 4-Fumarylacetoacetate (R03181, EC 5.2.1.2). Catalysed by maleylacetoacetate isomerase: maiA (D1345_17850).
5) 4-Fumarylacetoacetate => Acetoacetate + Fumarate. Acetoacetate + Fumarate <=> 4-Fumarylacetoacetate + H2O (R01364, EC 3.7.1.2). Catalysed by fumarylacetoacetate (FAA) hydrolase: D1345_17855.

Homoprotocatechuate degradation, homoprotocatechuate => 2-oxohept-3-enedioate (module M00533, complete in this genome)
1) 3,4-Dihydroxyphenylacetate <=> 2-Hydroxy-5-carboxymethylmuconate semialdehyde. 3,4-Dihydroxyphenylacetate + Oxygen <=> 2-Hydroxy-5-carboxymethylmuconate semialdehyde (R03303, EC 1.13.11.15). Catalysed by 3,4-dihydroxyphenylacetate 2,3-dioxygenase: hpaD (D1345_13735).
2) 2-Hydroxy-5-carboxymethylmuconate semialdehyde <=> 5-Carboxymethyl-2-hydroxymuconate. 2-Hydroxy-5-carboxymethylmuconate semialdehyde + NAD+ + H2O <=> 5-Carboxymethyl-2-hydroxymuconate + NADH + H+ (R04418, EC 1.2.1.60). Catalysed by 5-carboxymethyl-2-hydroxymuconic-semialdehyde dehydrogenase: hpaE (D1345_13730).
3) 5-Carboxymethyl-2-hydroxymuconate <=> 5-Carboxy-2-oxohept-3-enedioate (R04379, EC 5.3.3.10). Catalysed by 5-carboxymethyl-2-hydroxymuconate isomerase: D1345_06330, D1345_13740.
4) 5-Carboxy-2-oxohept-3-enedioate => 2-Hydroxyhepta-2,4-dienedioate. 5-Carboxy-2-oxohept-3-enedioate <=> 2-Hydroxyhepta-2,4-dienedioate + CO2 (R04380, EC 4.1.1.68). Catalysed by 5-oxopent-3-ene-1,2,5-tricarboxylate decarboxylase / 2-hydroxyhepta-2,4-diene-1,7-dioate isomerase: D1345_13720, D1345_13725.
5) 2-Hydroxyhepta-2,4-dienedioate <=> 2-Oxohept-3-enedioate. 2-Oxohept-3-enedioate <=> 2-Hydroxyhepta-2,4-dienedioate (R04134, EC 5.3.3.-). Catalysed by 5-oxopent-3-ene-1,2,5-tricarboxylate decarboxylase / 2-hydroxyhepta-2,4-diene-1,7-dioate isomerase: D1345_13720, D1345_13725.

Further reactions
* L-Tyrosine => 3,4-Dihydroxy-L-phenylalanine. L-Tyrosine + Oxygen <=> 3,4-Dihydroxy-L-phenylalanine + H2O (R00731, EC 1.14.18.1). Catalysed by tyrosinase: D1345_11645.
* 3,4-Dihydroxyphenylacetaldehyde => 3,4-Dihydroxyphenylacetate. 3,4-Dihydroxyphenylacetaldehyde + NAD+ + H2O <=> 3,4-Dihydroxyphenylacetate + NADH + H+ (R03300, EC 1.2.1.39). Catalysed by phenylacetaldehyde dehydrogenase: D1345_13705.
* 5,6-Dihydroxyindole => Indole-5,6-quinone. 2 5,6-Dihydroxyindole + Oxygen <=> 2 Indole-5,6-quinone + 2 H2O (R04884, EC 1.14.18.1). Catalysed by tyrosinase: D1345_11645.
* 4-Hydroxyphenylacetaldehyde <=> 4-Hydroxyphenylacetate. 4-Hydroxyphenylacetaldehyde + NAD+ + H2O <=> 4-Hydroxyphenylacetate + NADH + H+ (R02695, EC 1.2.1.39). Catalysed by phenylacetaldehyde dehydrogenase: D1345_13705.
* 4-Hydroxyphenylacetate => 3,4-Dihydroxyphenylacetate. 4-Hydroxyphenylacetate + Oxygen + NADH + H+ <=> 3,4-Dihydroxyphenylacetate + NAD+ + H2O (R02698, EC 1.14.14.9). Catalysed by 4-hydroxyphenylacetate 3-hydroxylase, reductase component: D1345_13765; 4-hydroxyphenylacetate 3-monooxygenase: D1345_13760.
* L-Tyrosine => Dopaquinone. 3,4-Dihydroxy-L-phenylalanine + L-Tyrosine + Oxygen <=> Dopaquinone + 3,4-Dihydroxy-L-phenylalanine + H2O (R02078, EC 1.14.18.1). Catalysed by tyrosinase: D1345_11645.
* 2-Hydroxyhepta-2,4-dienedioate => 2,4-Dihydroxyhept-2-enedioate. 2-Hydroxyhepta-2,4-dienedioate + H2O <=> 2,4-Dihydroxyhept-2-enedioate (R06897, EC 4.2.1.-). Catalysed by 2-oxo-hept-3-ene-1,7-dioate hydratase: hpaH (D1345_13745).
* 2,4-Dihydroxyhept-2-enedioate => Succinate semialdehyde. Succinate semialdehyde + Pyruvate <=> 2,4-Dihydroxyhept-2-enedioate (R01647, EC 4.1.2.52). Catalysed by 4-hydroxy-2-oxoheptanedioate aldolase: hpaI (D1345_13750).
* Succinate semialdehyde => Succinate. Succinate semialdehyde + NAD+ + H2O <=> Succinate + NADH + H+ (R00713, EC 1.2.1.16). Catalysed by succinate-semialdehyde dehydrogenase / glutarate-semialdehyde dehydrogenase: D1345_02920.
* Succinate semialdehyde => Succinate. Succinate semialdehyde + NADP+ + H2O <=> Succinate + NADPH + H+ (R00714, EC 1.2.1.16, 1.2.1.79). Catalysed by succinate-semialdehyde dehydrogenase / glutarate-semialdehyde dehydrogenase: D1345_02920.
* 2-Oxohept-3-enedioate => 2,4-Dihydroxyhept-2-enedioate. 2-Oxohept-3-enedioate + H2O <=> 2,4-Dihydroxyhept-2-enedioate (R04132, EC 4.2.1.-). Catalysed by 2-oxo-hept-3-ene-1,7-dioate hydratase: hpaH.
* 3,4-Dihydroxyphenylethyleneglycol <=> 3,4-Dihydroxymandelaldehyde. 3,4-Dihydroxyphenylethyleneglycol + NAD+ <=> 3,4-Dihydroxymandelaldehyde + NADH + H+ (R04880, EC 1.1.1.1). Catalysed by S-(hydroxymethyl)glutathione dehydrogenase / alcohol dehydrogenase: D1345_20275; acetaldehyde dehydrogenase / alcohol dehydrogenase: D1345_04050; alcohol dehydrogenase: D1345_08650.

Modules complete in this genome
* Tyrosine degradation, tyrosine => homogentisate (M00044)
* Homoprotocatechuate degradation, homoprotocatechuate => 2-oxohept-3-enedioate (M00533)
